Organism: Peribacillus glennii. Proteins placed by automatic annotation (unreviewed entries).

Sub-pathway: 2-hydroxy-3-oxobutyl phosphate from D-ribulose 5-phosphate
Step 1 of 1: 3,4-dihydroxy-2-butanone-4-phosphate synthase (EC 4.1.99.12); GTP cyclohydrolase II (EC 3.5.4.25). Genes: ribBA (D0466_13235, A0A372LB19)
  D-ribulose 5-phosphate = (2S)-2-hydroxy-3-oxobutyl phosphate + formate + H(+) [RHEA:18457]
  GTP + 4 H2O = 2,5-diamino-6-hydroxy-4-(5-phosphoribosylamino)-pyrimidine + formate + 2 phosphate + 3 H(+) [RHEA:23704]

Sub-pathway: 5-amino-6-(D-ribitylamino)uracil from GTP
Step 1 of 4: GTP cyclohydrolase II (EC 3.5.4.25). Genes: D0466_15675 (A0A372L947)
  GTP + 4 H2O = 2,5-diamino-6-hydroxy-4-(5-phosphoribosylamino)-pyrimidine + formate + 2 phosphate + 3 H(+) [RHEA:23704]
Step 2 of 4: diaminohydroxyphosphoribosylaminopyrimidine deaminase (EC 3.5.4.26); 5-amino-6-(5-phosphoribosylamino)uracil reductase (EC 1.1.1.193). Genes: ribD (D0466_15680, A0A372L919)
  2,5-diamino-6-hydroxy-4-(5-phosphoribosylamino)-pyrimidine + H2O + H(+) = 5-amino-6-(5-phospho-D-ribosylamino)uracil + NH4(+) [RHEA:21868]
  5-amino-6-(5-phospho-D-ribitylamino)uracil + NADP(+) = 5-amino-6-(5-phospho-D-ribosylamino)uracil + NADPH + H(+) [RHEA:17845]

Sub-pathway: riboflavin from 2-hydroxy-3-oxobutyl phosphate and 5-amino-6-(D-ribitylamino)uracil
Step 1 of 2: 6,7-dimethyl-8-ribityllumazine synthase (EC 2.5.1.78). Genes: ribH (D0466_13240, A0A372LAV0)
  (2S)-2-hydroxy-3-oxobutyl phosphate + 5-amino-6-(D-ribitylamino)uracil = 6,7-dimethyl-8-(1-D-ribityl)lumazine + phosphate + 2 H2O + H(+) [RHEA:26152]

Not placed at a step:
Other members. Genes: D0466_04265 (A0A372LFR6)

Pathway: riboflavin biosynthesis (cofactor biosynthesis) in Peribacillus glennii.
